Organism: Methylacidiphilum kamchatkense Kam1, genome GCF_007475525.1 (Verrucomicrobiota); 8 of 12 orthologous groups of one pathway present.

- AtpA, FoF1-type ATP synthase, alpha subunit (COG0056; EC 7.1.2.2): kam1_RS04275 (WP_039721763.1, 504 aa), kam1_RS09855 (WP_039721474.1, 517 aa)
- AtpD, FoF1-type ATP synthase, beta subunit (COG0055; EC 7.1.2.2): kam1_RS04245 (WP_039721769.1, 487 aa), kam1_RS09865 (WP_039721476.1, 467 aa)
- AtpG, FoF1-type ATP synthase, gamma subunit (COG0224; EC 7.1.2.2): kam1_RS04280 (WP_039721762.1, 294 aa), kam1_RS09860 (WP_039721475.1, 293 aa)
- AtpH, FoF1-type ATP synthase, delta subunit (COG0712; EC 7.1.2.2): kam1_RS09850 (WP_039721473.1, 131 aa)
- AtpC, FoF1-type ATP synthase, epsilon subunit (COG0355; EC 7.1.2.2): kam1_RS04250 (WP_039721768.1, 135 aa), kam1_RS09870 (WP_039721477.1, 145 aa)
- AtpB, FoF1-type ATP synthase, membrane subunit a (COG0356; EC 7.1.2.2): kam1_RS04260 (WP_039721766.1, 218 aa), kam1_RS09835 (WP_039721471.1, 285 aa)
- AtpF, FoF1-type ATP synthase, membrane subunit b or b' (COG0711; EC 7.1.2.2): kam1_RS04270 (WP_039721764.1, 248 aa), kam1_RS09845 (WP_039721472.1, 176 aa)
- AtpE, FoF1-type ATP synthase, membrane subunit c/Archaeal/vacuolar-type H+-ATPase, subunit K (COG0636; EC 7.1.2.2): kam1_RS04265 (WP_039721765.1, 88 aa)
Not found in this genome: AtpI (COG3312), AtpZ (COG5336), Atp1 (COG5756), AtpR (COG5757)

Pathway or system: FoF1-type ATP synthase.
